Regulon: LOC105170441 targets
Species: Sesamum indicum
Database: PlantRegMap
Product: transcription factor PCL1
Method: promoter motif matches that lie in conserved elements or pass the FunTFBS conservation filter

Targets with a functional binding site (FunTFBS) (1):
LOC105168911

Targets with a motif in a conserved element (20):
LOC105156165, LOC105157398, LOC105159589, LOC105159893, LOC105161148, LOC105162358, LOC105164104, LOC105164648, LOC105165673, LOC105165837, LOC105166210, LOC105166785, LOC105168617, LOC105170951, LOC105171236, LOC105171718, LOC105171796, LOC105174367, LOC105175062, LOC105179040
